Target: ZNF428
Organism: Homo sapiens
Evidence: text mining, prediction, high-throughput screens or automatic expansion of pathway diagrams; not curated as such by hand
Identifier: Q96B54
Protein name: Zinc finger protein 428

Text-mined or predicted regulation:
1. Transcription factors without a cited paper, each regulates transcription of ZNF428: E2F1, E2F4, ETS1, GATA3, TFAP2C [PAZAR, DoRothEA confidence D]